Organism: Boechera stricta
Source: PlantRegMap
Method: promoter motif matches that lie in conserved elements or pass the FunTFBS conservation filter

Targets with a functional binding site (FunTFBS) (343):
Bostr.0124s0186, Bostr.0556s0087, Bostr.0556s0091, Bostr.0556s0122, Bostr.0556s0125, Bostr.0556s0272, Bostr.0556s0414, Bostr.0556s0415, Bostr.0556s0585, Bostr.0556s0611, Bostr.0568s0021, Bostr.0568s0139, Bostr.0568s0196, Bostr.0568s0238, Bostr.0568s0239, Bostr.0568s0254, Bostr.0568s0333, Bostr.0568s0384, Bostr.0568s0388, Bostr.0568s0389, Bostr.0568s0416, Bostr.0568s0417, Bostr.0568s0464, Bostr.0568s0541, Bostr.0597s0015,
Bostr.0597s0103, Bostr.0597s0132, Bostr.0697s0054, Bostr.0697s0059, Bostr.10040s0029, Bostr.10040s0205, Bostr.10064s0012, Bostr.10064s0013, Bostr.10199s0011, Bostr.10273s0013, Bostr.10273s0090, Bostr.10273s0109, Bostr.10273s0152, Bostr.10273s0171, Bostr.10273s0216, Bostr.10273s0252, Bostr.10273s0296, Bostr.10273s0333, Bostr.10273s0431, Bostr.10273s0459, Bostr.10273s0488, Bostr.10273s0489, Bostr.1040s0011, Bostr.1040s0058, Bostr.1040s0076,
Bostr.10689s0008, Bostr.10689s0028, Bostr.10689s0124, Bostr.11793s0004, Bostr.12659s0127, Bostr.12659s0274, Bostr.12659s0284, Bostr.13083s0047, Bostr.13083s0068, Bostr.13129s0019, Bostr.13129s0021, Bostr.13129s0042, Bostr.13129s0078, Bostr.13129s0101, Bostr.13129s0102, Bostr.13129s0117, Bostr.13129s0172, Bostr.13129s0173, Bostr.13129s0333, Bostr.13129s0343, Bostr.13129s0372, Bostr.13158s0013, Bostr.13158s0022, Bostr.13158s0240, Bostr.13158s0272,
Bostr.13158s0282, Bostr.13158s0340, Bostr.13175s0055, Bostr.13175s0101, Bostr.13208s0022, Bostr.13404s0058, Bostr.13404s0059, Bostr.13671s0048, Bostr.13671s0052, Bostr.13671s0071, Bostr.13671s0072, Bostr.13671s0073, Bostr.13671s0387, Bostr.14419s0061, Bostr.14419s0062, Bostr.1460s0029, Bostr.1460s0031, Bostr.1460s0088, Bostr.1460s0208, Bostr.15654s0004, Bostr.15697s0046, Bostr.15697s0157, Bostr.15697s0215, Bostr.15697s0216, Bostr.15697s0254,
Bostr.15697s0345, Bostr.15697s0455, Bostr.15774s0051, Bostr.15774s0069, Bostr.15774s0081, Bostr.15774s0225, Bostr.15774s0269, Bostr.16335s0049, Bostr.17584s0010, Bostr.18351s0005, Bostr.18351s0012, Bostr.18351s0027, Bostr.18351s0034, Bostr.18351s0073, Bostr.18351s0187, Bostr.18351s0264, Bostr.18351s0265, Bostr.18351s0269, Bostr.18351s0391, Bostr.18351s0431, Bostr.18473s0075, Bostr.18473s0305, Bostr.19046s0013, Bostr.19424s0139, Bostr.19424s0200,
Bostr.19424s0255, Bostr.19424s0389, Bostr.19424s0454, Bostr.19424s0534, Bostr.19424s0725, Bostr.19424s0851, Bostr.19424s0863, Bostr.19424s0957, Bostr.19424s1076, Bostr.19424s1077, Bostr.19424s1124, Bostr.19427s0008, Bostr.20055s0075, Bostr.20055s0103, Bostr.20129s0033, Bostr.20129s0063, Bostr.20129s0090, Bostr.20129s0152, Bostr.20129s0191, Bostr.20129s0224, Bostr.20129s0244, Bostr.20129s0446, Bostr.20129s0495, Bostr.20129s0538, Bostr.2021s0020,
Bostr.20505s0015, Bostr.20505s0016, Bostr.20505s0027, Bostr.20505s0099, Bostr.20505s0189, Bostr.20903s0009, Bostr.20903s0010, Bostr.20903s0063, Bostr.20903s0101, Bostr.20903s0168, Bostr.2128s0047, Bostr.2128s0112, Bostr.2128s0169, Bostr.21942s0016, Bostr.22157s0027, Bostr.22157s0030, Bostr.22252s0109, Bostr.22252s0295, Bostr.22252s0302, Bostr.22252s0373, Bostr.23794s0178, Bostr.23794s0319, Bostr.23794s0352, Bostr.23794s0353, Bostr.23794s0422,
Bostr.23794s0531, Bostr.23794s0664, Bostr.23794s0665, Bostr.23794s0710, Bostr.23794s0711, Bostr.23794s0819, Bostr.23997s0022, Bostr.23997s0023, Bostr.24399s0014, Bostr.24399s0038, Bostr.24513s0031, Bostr.24513s0224, Bostr.25219s0226, Bostr.25219s0273, Bostr.25219s0276, Bostr.25219s0336, Bostr.25219s0337, Bostr.25219s0393, Bostr.25219s0479, Bostr.25219s0486, Bostr.25219s0487, Bostr.25463s0156, Bostr.25463s0212, Bostr.25463s0301, Bostr.25463s0302,
Bostr.25494s0048, Bostr.25494s0049, Bostr.25542s0003, Bostr.25542s0076, Bostr.25542s0210, Bostr.25570s0016, Bostr.2570s0044, Bostr.2570s0075, Bostr.2570s0095, Bostr.2570s0130, Bostr.2570s0147, Bostr.2570s0160, Bostr.2570s0161, Bostr.2570s0231, Bostr.2570s0241, Bostr.2570s0311, Bostr.25993s0006, Bostr.25993s0077, Bostr.25993s0234, Bostr.25993s0337, Bostr.2647s0002, Bostr.26527s0045, Bostr.26527s0085, Bostr.26527s0086, Bostr.26527s0205,
Bostr.26527s0307, Bostr.26527s0354, Bostr.26675s0004, Bostr.26675s0217, Bostr.26675s0289, Bostr.26675s0372, Bostr.26833s0073, Bostr.26833s0153, Bostr.26833s0205, Bostr.26833s0260, Bostr.26833s0274, Bostr.26833s0284, Bostr.26833s0285, Bostr.26833s0292, Bostr.26833s0323, Bostr.26833s0453, Bostr.26833s0498, Bostr.26833s0509, Bostr.26833s0745, Bostr.26833s0763, Bostr.26833s0891, Bostr.26959s0186, Bostr.26959s0208, Bostr.26959s0320, Bostr.27895s0172,
Bostr.27991s0076, Bostr.27991s0183, Bostr.28625s0006, Bostr.28625s0149, Bostr.28625s0320, Bostr.2902s0142, Bostr.2902s0200, Bostr.2902s0257, Bostr.29223s0175, Bostr.29344s0018, Bostr.29514s0049, Bostr.29827s0195, Bostr.29827s0295, Bostr.2983s0078, Bostr.2983s0170, Bostr.30275s0023, Bostr.30275s0069, Bostr.30275s0178, Bostr.30275s0214, Bostr.30275s0215, Bostr.30275s0290, Bostr.30275s0291, Bostr.30275s0406, Bostr.3288s0034, Bostr.3288s0052,
Bostr.3288s0053, Bostr.3288s0123, Bostr.3359s0042, Bostr.3359s0106, Bostr.3640s0015, Bostr.3640s0040, Bostr.3640s0167, Bostr.3640s0175, Bostr.3751s0020, Bostr.4824s0045, Bostr.4824s0062, Bostr.4824s0069, Bostr.4825s0016, Bostr.5022s0010, Bostr.5022s0026, Bostr.5763s0055, Bostr.6192s0009, Bostr.6758s0047, Bostr.6864s0031, Bostr.6864s0169, Bostr.6864s0228, Bostr.7128s0015, Bostr.7128s0024, Bostr.7128s0025, Bostr.7128s0079,
Bostr.7128s0129, Bostr.7128s0130, Bostr.7128s0160, Bostr.7128s0231, Bostr.7128s0393, Bostr.7128s0398, Bostr.7128s0453, Bostr.7128s0457, Bostr.7128s0497, Bostr.7128s0557, Bostr.7200s0045, Bostr.7200s0046, Bostr.7200s0174, Bostr.7305s0069, Bostr.7867s0147, Bostr.7867s0290, Bostr.7867s0366, Bostr.7867s0418, Bostr.7867s0490, Bostr.7867s0516, Bostr.7867s0517, Bostr.7867s0521, Bostr.7867s0633, Bostr.7867s0634, Bostr.7867s0680,
Bostr.7867s0866, Bostr.7867s0973, Bostr.7867s1179, Bostr.7867s1198, Bostr.7867s1259, Bostr.7867s1261, Bostr.7867s1411, Bostr.7867s1412, Bostr.7867s1504, Bostr.7867s1556, Bostr.7867s1566, Bostr.7867s1567, Bostr.7867s1597, Bostr.7867s1626, Bostr.8819s0172, Bostr.9638s0033, Bostr.9638s0107, Bostr.9928s0002

Targets with a motif in a conserved element (960):
Bostr.0124s0013, Bostr.0124s0014, Bostr.0124s0038, Bostr.0124s0119, Bostr.0124s0179, Bostr.0124s0181, Bostr.0556s0008, Bostr.0556s0094, Bostr.0556s0114, Bostr.0556s0115, Bostr.0556s0119, Bostr.0556s0123, Bostr.0556s0138, Bostr.0556s0139, Bostr.0556s0182, Bostr.0556s0313, Bostr.0556s0314, Bostr.0556s0320, Bostr.0556s0328, Bostr.0556s0331, Bostr.0556s0342, Bostr.0556s0389, Bostr.0556s0449, Bostr.0556s0462, Bostr.0556s0478,
Bostr.0556s0526, Bostr.0556s0587, Bostr.0556s0718, Bostr.0556s0733, Bostr.0568s0003, Bostr.0568s0015, Bostr.0568s0024, Bostr.0568s0054, Bostr.0568s0144, Bostr.0568s0149, Bostr.0568s0190, Bostr.0568s0230, Bostr.0568s0270, Bostr.0568s0274, Bostr.0568s0320, Bostr.0568s0322, Bostr.0568s0373, Bostr.0568s0403, Bostr.0568s0470, Bostr.0568s0473, Bostr.0568s0477, Bostr.0568s0478, Bostr.0568s0521, Bostr.0568s0526, Bostr.0568s0531,
Bostr.0568s0559, Bostr.0597s0009, Bostr.0597s0010, Bostr.0597s0014, Bostr.0597s0041, Bostr.0597s0075, Bostr.0597s0077, Bostr.0597s0098, Bostr.0597s0100, Bostr.0597s0114, Bostr.0597s0133, Bostr.0597s0175, Bostr.0597s0176, Bostr.0697s0021, Bostr.0697s0105, Bostr.0697s0120, Bostr.0697s0133, Bostr.0899s0002, Bostr.10040s0012, Bostr.10040s0013, Bostr.10040s0028, Bostr.10040s0104, Bostr.10040s0179, Bostr.10040s0180, Bostr.10040s0196,
Bostr.10040s0212, Bostr.10040s0213, Bostr.10040s0218, Bostr.10040s0241, Bostr.10040s0244, Bostr.10058s0037, Bostr.10064s0006, Bostr.10064s0047, Bostr.10064s0049, Bostr.10199s0059, Bostr.10199s0077, Bostr.10199s0118, Bostr.10199s0140, Bostr.10273s0021, Bostr.10273s0037, Bostr.10273s0046, Bostr.10273s0097, Bostr.10273s0098, Bostr.10273s0194, Bostr.10273s0256, Bostr.10273s0292, Bostr.10273s0434, Bostr.10273s0443, Bostr.10273s0462, Bostr.10689s0042,
Bostr.10689s0064, Bostr.10689s0089, Bostr.10689s0096, Bostr.10689s0097, Bostr.11568s0020, Bostr.11568s0047, Bostr.11793s0030, Bostr.11793s0041, Bostr.11793s0043, Bostr.11793s0103, Bostr.12302s0011, Bostr.12302s0013, Bostr.12302s0104, Bostr.12302s0129, Bostr.12302s0141, Bostr.12587s0003, Bostr.12645s0001, Bostr.12645s0002, Bostr.12659s0010, Bostr.12659s0014, Bostr.12659s0020, Bostr.12659s0021, Bostr.12659s0029, Bostr.12659s0069, Bostr.12659s0100,
Bostr.12659s0112, Bostr.12659s0114, Bostr.12659s0115, Bostr.12659s0120, Bostr.12659s0133, Bostr.12659s0135, Bostr.12659s0151, Bostr.12659s0190, Bostr.12659s0202, Bostr.12659s0212, Bostr.12659s0243, Bostr.12659s0275, Bostr.12659s0288, Bostr.12659s0295, Bostr.12659s0303, Bostr.12659s0418, Bostr.12722s0036, Bostr.13129s0050, Bostr.13129s0053, Bostr.13129s0055, Bostr.13129s0092, Bostr.13129s0106, Bostr.13129s0107, Bostr.13129s0110, Bostr.13129s0115,
Bostr.13129s0148, Bostr.13129s0154, Bostr.13129s0161, Bostr.13129s0162, Bostr.13129s0163, Bostr.13129s0250, Bostr.13129s0282, Bostr.13129s0353, Bostr.13129s0362, Bostr.13129s0363, Bostr.13129s0377, Bostr.13129s0403, Bostr.13129s0404, Bostr.13129s0414, Bostr.13129s0426, Bostr.13129s0472, Bostr.13129s0483, Bostr.13129s0490, Bostr.13129s0494, Bostr.13158s0021, Bostr.13158s0028, Bostr.13158s0116, Bostr.13158s0140, Bostr.13158s0182, Bostr.13158s0217,
Bostr.13158s0289, Bostr.13158s0290, Bostr.13158s0294, Bostr.13158s0319, Bostr.13158s0321, Bostr.13175s0015, Bostr.13175s0021, Bostr.13208s0005, Bostr.13208s0041, Bostr.13208s0042, Bostr.13208s0046, Bostr.13208s0047, Bostr.13218s0001, Bostr.13404s0004, Bostr.13671s0001, Bostr.13671s0050, Bostr.13671s0078, Bostr.13671s0105, Bostr.13671s0148, Bostr.13671s0149, Bostr.13671s0158, Bostr.13671s0208, Bostr.13671s0244, Bostr.13671s0257, Bostr.13671s0258,
Bostr.13671s0309, Bostr.13671s0320, Bostr.13671s0369, Bostr.13671s0458, Bostr.13671s0465, Bostr.14419s0068, Bostr.14419s0069, Bostr.14547s0008, Bostr.1460s0008, Bostr.1460s0009, Bostr.1460s0015, Bostr.1460s0021, Bostr.1460s0072, Bostr.1460s0113, Bostr.1460s0134, Bostr.1460s0135, Bostr.1460s0138, Bostr.1460s0142, Bostr.1460s0188, Bostr.1460s0189, Bostr.1460s0194, Bostr.15654s0016, Bostr.15697s0057, Bostr.15697s0068, Bostr.15697s0072,
Bostr.15697s0085, Bostr.15697s0115, Bostr.15697s0162, Bostr.15697s0199, Bostr.15697s0200, Bostr.15697s0227, Bostr.15697s0288, Bostr.15697s0375, Bostr.15697s0382, Bostr.15697s0394, Bostr.15697s0400, Bostr.15697s0423, Bostr.15697s0450, Bostr.15774s0039, Bostr.15774s0059, Bostr.15774s0166, Bostr.15774s0167, Bostr.15774s0203, Bostr.15774s0223, Bostr.15774s0233, Bostr.15774s0245, Bostr.15774s0254, Bostr.15774s0308, Bostr.15774s0347, Bostr.16335s0016,
Bostr.16335s0050, Bostr.16335s0085, Bostr.18351s0061, Bostr.18351s0074, Bostr.18351s0177, Bostr.18351s0253, Bostr.18351s0282, Bostr.18351s0333, Bostr.18351s0401, Bostr.18351s0402, Bostr.18473s0032, Bostr.18473s0046, Bostr.18473s0066, Bostr.18473s0087, Bostr.18473s0090, Bostr.18473s0094, Bostr.18473s0101, Bostr.18473s0104, Bostr.18473s0109, Bostr.18473s0114, Bostr.18473s0151, Bostr.18473s0166, Bostr.18473s0284, Bostr.18473s0337, Bostr.18473s0345,
Bostr.18473s0347, Bostr.18473s0348, Bostr.18473s0357, Bostr.19046s0026, Bostr.19046s0079, Bostr.19046s0081, Bostr.19424s0065, Bostr.19424s0120, Bostr.19424s0219, Bostr.19424s0220, Bostr.19424s0279, Bostr.19424s0360, Bostr.19424s0361, Bostr.19424s0363, Bostr.19424s0427, Bostr.19424s0434, Bostr.19424s0450, Bostr.19424s0526, Bostr.19424s0563, Bostr.19424s0567, Bostr.19424s0629, Bostr.19424s0660, Bostr.19424s0670, Bostr.19424s0677, Bostr.19424s0693,
Bostr.19424s0697, Bostr.19424s0705, Bostr.19424s0740, Bostr.19424s0793, Bostr.19424s0794, Bostr.19424s0796, Bostr.19424s0820, Bostr.19424s0842, Bostr.19424s0848, Bostr.19424s0879, Bostr.19424s0901, Bostr.19424s0902, Bostr.19424s0908, Bostr.19424s0969, Bostr.19424s0990, Bostr.19424s0991, Bostr.19424s1018, Bostr.19424s1046, Bostr.19424s1057, Bostr.19424s1058, Bostr.19424s1103, Bostr.19424s1131, Bostr.19427s0023, Bostr.20041s0002, Bostr.20055s0019,
Bostr.20055s0039, Bostr.20055s0040, Bostr.20055s0042, Bostr.20055s0080, Bostr.20055s0101, Bostr.20129s0001, Bostr.20129s0006, Bostr.20129s0037, Bostr.20129s0044, Bostr.20129s0045, Bostr.20129s0052, Bostr.20129s0053, Bostr.20129s0119, Bostr.20129s0136, Bostr.20129s0158, Bostr.20129s0160, Bostr.20129s0177, Bostr.20129s0182, Bostr.20129s0209, Bostr.20129s0230, Bostr.20129s0296, Bostr.20129s0304, Bostr.20129s0332, Bostr.20129s0390, Bostr.20129s0458,
Bostr.20129s0463, Bostr.20129s0506, Bostr.20129s0528, Bostr.20129s0530, Bostr.20129s0536, Bostr.2021s0109, Bostr.2021s0132, Bostr.20505s0029, Bostr.20505s0042, Bostr.20505s0065, Bostr.20505s0070, Bostr.20505s0075, Bostr.20505s0080, Bostr.20505s0082, Bostr.20505s0087, Bostr.20505s0088, Bostr.20505s0105, Bostr.20505s0107, Bostr.20505s0132, Bostr.20505s0151, Bostr.20903s0005, Bostr.20903s0008, Bostr.20903s0053, Bostr.20903s0062, Bostr.20903s0065,
Bostr.20903s0106, Bostr.20903s0115, Bostr.20903s0135, Bostr.20903s0141, Bostr.20903s0183, Bostr.2128s0040, Bostr.2128s0062, Bostr.2128s0084, Bostr.2128s0123, Bostr.2128s0166, Bostr.2128s0171, Bostr.2199s0002, Bostr.2199s0006, Bostr.2199s0012, Bostr.2199s0015, Bostr.22157s0008, Bostr.22157s0009, Bostr.22157s0050, Bostr.22157s0057, Bostr.22157s0068, Bostr.22157s0083, Bostr.22157s0142, Bostr.22157s0152, Bostr.22252s0040, Bostr.22252s0041,
Bostr.22252s0095, Bostr.22252s0096, Bostr.22252s0107, Bostr.22252s0108, Bostr.22252s0112, Bostr.22252s0127, Bostr.22252s0131, Bostr.22252s0134, Bostr.22252s0144, Bostr.22252s0155, Bostr.22252s0206, Bostr.22252s0237, Bostr.22252s0264, Bostr.22252s0265, Bostr.22252s0274, Bostr.22252s0278, Bostr.22252s0279, Bostr.22252s0306, Bostr.22252s0342, Bostr.22252s0348, Bostr.22252s0356, Bostr.23794s0024, Bostr.23794s0034, Bostr.23794s0058, Bostr.23794s0075,
Bostr.23794s0087, Bostr.23794s0121, Bostr.23794s0162, Bostr.23794s0170, Bostr.23794s0202, Bostr.23794s0203, Bostr.23794s0206, Bostr.23794s0218, Bostr.23794s0225, Bostr.23794s0226, Bostr.23794s0239, Bostr.23794s0262, Bostr.23794s0266, Bostr.23794s0303, Bostr.23794s0329, Bostr.23794s0351, Bostr.23794s0357, Bostr.23794s0360, Bostr.23794s0375, Bostr.23794s0430, Bostr.23794s0474, Bostr.23794s0476, Bostr.23794s0477, Bostr.23794s0482, Bostr.23794s0525,
Bostr.23794s0528, Bostr.23794s0543, Bostr.23794s0568, Bostr.23794s0577, Bostr.23794s0597, Bostr.23794s0598, Bostr.23794s0607, Bostr.23794s0608, Bostr.23794s0708, Bostr.23794s0713, Bostr.23794s0739, Bostr.23794s0809, Bostr.23794s0831, Bostr.2392s0002, Bostr.2392s0048, Bostr.24399s0001, Bostr.24399s0034, Bostr.24399s0036, Bostr.24399s0063, Bostr.24513s0105, Bostr.24513s0106, Bostr.24513s0112, Bostr.24513s0138, Bostr.24513s0179, Bostr.24513s0180,
Bostr.24513s0188, Bostr.24513s0208, Bostr.25219s0040, Bostr.25219s0061, Bostr.25219s0062, Bostr.25219s0071, Bostr.25219s0094, Bostr.25219s0117, Bostr.25219s0120, Bostr.25219s0310, Bostr.25219s0311, Bostr.25219s0380, Bostr.25219s0394, Bostr.25219s0395, Bostr.25219s0463, Bostr.25219s0527, Bostr.25219s0544, Bostr.25219s0545, Bostr.25219s0555, Bostr.25463s0081, Bostr.25463s0162, Bostr.25463s0214, Bostr.25463s0225, Bostr.25463s0233, Bostr.25463s0247,
Bostr.25463s0271, Bostr.25463s0394, Bostr.25542s0018, Bostr.25542s0033, Bostr.25542s0123, Bostr.25542s0124, Bostr.25542s0160, Bostr.25542s0161, Bostr.25542s0177, Bostr.25542s0200, Bostr.25542s0205, Bostr.25542s0230, Bostr.25542s0236, Bostr.25570s0009, Bostr.2570s0005, Bostr.2570s0055, Bostr.2570s0069, Bostr.2570s0098, Bostr.2570s0123, Bostr.2570s0178, Bostr.2570s0184, Bostr.2570s0206, Bostr.2570s0211, Bostr.2570s0268, Bostr.25993s0060,
Bostr.25993s0114, Bostr.25993s0144, Bostr.25993s0145, Bostr.25993s0155, Bostr.25993s0174, Bostr.25993s0223, Bostr.25993s0224, Bostr.25993s0233, Bostr.25993s0243, Bostr.25993s0248, Bostr.25993s0270, Bostr.25993s0272, Bostr.25993s0275, Bostr.25993s0298, Bostr.25993s0321, Bostr.25993s0339, Bostr.25993s0366, Bostr.25993s0367, Bostr.25993s0371, Bostr.25993s0372, Bostr.25993s0443, Bostr.25993s0444, Bostr.25993s0506, Bostr.25993s0508, Bostr.2618s0006,
Bostr.2618s0009, Bostr.2618s0027, Bostr.2618s0038, Bostr.2618s0041, Bostr.2618s0063, Bostr.26326s0073, Bostr.26326s0093, Bostr.26326s0156, Bostr.26527s0040, Bostr.26527s0041, Bostr.26527s0081, Bostr.26527s0131, Bostr.26527s0179, Bostr.26527s0246, Bostr.26527s0277, Bostr.26527s0302, Bostr.26527s0319, Bostr.26527s0336, Bostr.26527s0353, Bostr.26527s0363, Bostr.26527s0373, Bostr.26527s0391, Bostr.26527s0400, Bostr.26527s0441, Bostr.26527s0442,
Bostr.26527s0471, Bostr.26675s0037, Bostr.26675s0046, Bostr.26675s0122, Bostr.26675s0124, Bostr.26675s0162, Bostr.26675s0193, Bostr.26675s0208, Bostr.26675s0318, Bostr.26675s0366, Bostr.26675s0384, Bostr.26675s0395, Bostr.26675s0400, Bostr.26675s0436, Bostr.26675s0437, Bostr.26833s0010, Bostr.26833s0060, Bostr.26833s0088, Bostr.26833s0102, Bostr.26833s0105, Bostr.26833s0141, Bostr.26833s0168, Bostr.26833s0180, Bostr.26833s0191, Bostr.26833s0236,
Bostr.26833s0304, Bostr.26833s0321, Bostr.26833s0338, Bostr.26833s0353, Bostr.26833s0361, Bostr.26833s0399, Bostr.26833s0406, Bostr.26833s0418, Bostr.26833s0419, Bostr.26833s0447, Bostr.26833s0448, Bostr.26833s0499, Bostr.26833s0587, Bostr.26833s0650, Bostr.26833s0697, Bostr.26833s0707, Bostr.26833s0712, Bostr.26833s0736, Bostr.26833s0737, Bostr.26833s0773, Bostr.26833s0812, Bostr.26833s0833, Bostr.26833s0845, Bostr.26833s0862, Bostr.26833s0894,
Bostr.26833s0896, Bostr.26833s0902, Bostr.26833s0938, Bostr.26959s0005, Bostr.26959s0119, Bostr.26959s0153, Bostr.26959s0173, Bostr.26959s0232, Bostr.26959s0250, Bostr.26959s0360, Bostr.26959s0404, Bostr.26959s0405, Bostr.26959s0417, Bostr.26959s0435, Bostr.27895s0051, Bostr.27895s0059, Bostr.27895s0155, Bostr.27895s0164, Bostr.27991s0028, Bostr.27991s0029, Bostr.27991s0063, Bostr.27991s0078, Bostr.27991s0216, Bostr.28243s0025, Bostr.28243s0060,
Bostr.28625s0002, Bostr.28625s0153, Bostr.28625s0178, Bostr.28625s0179, Bostr.28625s0188, Bostr.28625s0215, Bostr.28625s0255, Bostr.28625s0256, Bostr.28625s0295, Bostr.28794s0002, Bostr.2902s0014, Bostr.2902s0028, Bostr.2902s0034, Bostr.2902s0137, Bostr.2902s0165, Bostr.2902s0183, Bostr.2902s0218, Bostr.2902s0231, Bostr.2902s0233, Bostr.2902s0266, Bostr.2902s0280, Bostr.2902s0299, Bostr.2902s0336, Bostr.2902s0352, Bostr.2902s0356,
Bostr.2902s0364, Bostr.2902s0366, Bostr.2902s0367, Bostr.29044s0040, Bostr.29044s0102, Bostr.29223s0015, Bostr.29223s0039, Bostr.29223s0040, Bostr.29223s0041, Bostr.29223s0050, Bostr.29223s0082, Bostr.29223s0112, Bostr.29223s0136, Bostr.29223s0145, Bostr.29246s0021, Bostr.29344s0006, Bostr.29514s0002, Bostr.29827s0058, Bostr.29827s0078, Bostr.29827s0082, Bostr.29827s0159, Bostr.29827s0181, Bostr.29827s0198, Bostr.29827s0253, Bostr.2983s0038,
Bostr.2983s0144, Bostr.2983s0150, Bostr.2983s0181, Bostr.2983s0184, Bostr.2983s0185, Bostr.2983s0205, Bostr.2983s0223, Bostr.30057s0013, Bostr.30275s0022, Bostr.30275s0077, Bostr.30275s0134, Bostr.30275s0155, Bostr.30275s0162, Bostr.30275s0165, Bostr.30275s0185, Bostr.30275s0186, Bostr.30275s0195, Bostr.30275s0239, Bostr.30275s0240, Bostr.30275s0321, Bostr.30275s0322, Bostr.30275s0351, Bostr.30275s0430, Bostr.30275s0475, Bostr.3053s0021,
Bostr.3148s0011, Bostr.3148s0027, Bostr.3148s0035, Bostr.3148s0124, Bostr.3148s0132, Bostr.3148s0166, Bostr.3288s0039, Bostr.3288s0044, Bostr.3288s0121, Bostr.3288s0168, Bostr.3288s0214, Bostr.3359s0006, Bostr.3359s0030, Bostr.3359s0038, Bostr.3359s0041, Bostr.3359s0046, Bostr.3359s0089, Bostr.3359s0110, Bostr.3359s0111, Bostr.3359s0133, Bostr.3359s0134, Bostr.3359s0135, Bostr.3359s0157, Bostr.3359s0163, Bostr.3359s0180,
Bostr.3359s0181, Bostr.3640s0003, Bostr.3640s0005, Bostr.3640s0006, Bostr.3640s0020, Bostr.3640s0055, Bostr.3640s0135, Bostr.3640s0150, Bostr.3640s0166, Bostr.3751s0003, Bostr.3751s0011, Bostr.4824s0024, Bostr.4824s0071, Bostr.4825s0017, Bostr.5022s0036, Bostr.5022s0040, Bostr.5022s0057, Bostr.5022s0058, Bostr.5022s0107, Bostr.5022s0108, Bostr.5022s0153, Bostr.5325s0009, Bostr.5325s0034, Bostr.5325s0110, Bostr.5325s0111,
Bostr.5325s0112, Bostr.5763s0013, Bostr.5763s0014, Bostr.5763s0019, Bostr.5763s0020, Bostr.6251s0013, Bostr.6251s0045, Bostr.6251s0057, Bostr.6251s0059, Bostr.6251s0062, Bostr.6251s0097, Bostr.6251s0120, Bostr.6251s0130, Bostr.6251s0161, Bostr.6251s0164, Bostr.6251s0174, Bostr.6758s0013, Bostr.6758s0017, Bostr.6758s0024, Bostr.6758s0054, Bostr.6769s0006, Bostr.6864s0006, Bostr.6864s0036, Bostr.6864s0045, Bostr.6864s0047,
Bostr.6864s0048, Bostr.6864s0165, Bostr.6864s0200, Bostr.6864s0233, Bostr.6864s0234, Bostr.6864s0245, Bostr.6864s0289, Bostr.7128s0021, Bostr.7128s0074, Bostr.7128s0081, Bostr.7128s0133, Bostr.7128s0137, Bostr.7128s0138, Bostr.7128s0153, Bostr.7128s0154, Bostr.7128s0156, Bostr.7128s0202, Bostr.7128s0203, Bostr.7128s0218, Bostr.7128s0219, Bostr.7128s0240, Bostr.7128s0251, Bostr.7128s0252, Bostr.7128s0258, Bostr.7128s0264,
Bostr.7128s0265, Bostr.7128s0270, Bostr.7128s0284, Bostr.7128s0285, Bostr.7128s0300, Bostr.7128s0346, Bostr.7128s0406, Bostr.7128s0461, Bostr.7128s0472, Bostr.7128s0477, Bostr.7128s0552, Bostr.7128s0574, Bostr.7128s0606, Bostr.7128s0607, Bostr.7128s0624, Bostr.7128s0625, Bostr.7128s0633, Bostr.7128s0634, Bostr.7128s0635, Bostr.7128s0691, Bostr.7200s0006, Bostr.7200s0016, Bostr.7200s0030, Bostr.7200s0051, Bostr.7200s0095,
Bostr.7305s0021, Bostr.7305s0031, Bostr.7305s0070, Bostr.7305s0083, Bostr.7365s0015, Bostr.7365s0023, Bostr.7365s0024, Bostr.7365s0031, Bostr.7365s0055, Bostr.7365s0057, Bostr.7867s0044, Bostr.7867s0046, Bostr.7867s0160, Bostr.7867s0164, Bostr.7867s0192, Bostr.7867s0205, Bostr.7867s0232, Bostr.7867s0251, Bostr.7867s0253, Bostr.7867s0326, Bostr.7867s0407, Bostr.7867s0419, Bostr.7867s0449, Bostr.7867s0475, Bostr.7867s0478,
Bostr.7867s0491, Bostr.7867s0512, Bostr.7867s0532, Bostr.7867s0636, Bostr.7867s0646, Bostr.7867s0654, Bostr.7867s0683, Bostr.7867s0689, Bostr.7867s0701, Bostr.7867s0712, Bostr.7867s0727, Bostr.7867s0728, Bostr.7867s0759, Bostr.7867s0784, Bostr.7867s0799, Bostr.7867s0800, Bostr.7867s0830, Bostr.7867s0831, Bostr.7867s0833, Bostr.7867s0834, Bostr.7867s0836, Bostr.7867s0883, Bostr.7867s0917, Bostr.7867s0927, Bostr.7867s0974,
Bostr.7867s0975, Bostr.7867s0983, Bostr.7867s0988, Bostr.7867s1034, Bostr.7867s1036, Bostr.7867s1078, Bostr.7867s1084, Bostr.7867s1109, Bostr.7867s1139, Bostr.7867s1171, Bostr.7867s1195, Bostr.7867s1225, Bostr.7867s1237, Bostr.7867s1251, Bostr.7867s1272, Bostr.7867s1299, Bostr.7867s1330, Bostr.7867s1342, Bostr.7867s1343, Bostr.7867s1351, Bostr.7867s1378, Bostr.7867s1393, Bostr.7867s1398, Bostr.7867s1403, Bostr.7867s1407,
Bostr.7867s1423, Bostr.7867s1458, Bostr.7867s1466, Bostr.7867s1471, Bostr.7867s1509, Bostr.7867s1552, Bostr.7867s1588, Bostr.7903s0001, Bostr.7903s0005, Bostr.7903s0062, Bostr.7903s0063, Bostr.7903s0072, Bostr.7903s0086, Bostr.7903s0130, Bostr.7903s0131, Bostr.7903s0136, Bostr.7903s0157, Bostr.8169s0049, Bostr.8819s0014, Bostr.8819s0058, Bostr.8819s0069, Bostr.8819s0133, Bostr.8819s0147, Bostr.8819s0176, Bostr.8819s0177,
Bostr.9345s0008, Bostr.9345s0009, Bostr.9345s0010, Bostr.9345s0033, Bostr.9345s0043, Bostr.9345s0057, Bostr.9638s0015, Bostr.9638s0049, Bostr.9638s0084, Bostr.9638s0116

Regulon: Bostr.26527s0221 targets
